Pathway: mRNA surveillance pathway - Podospora pseudocomata
KEGG pathway ppsd03015
Organism: Podospora pseudocomata (Eukaryotes > Fungi > Ascomycetes > Sordariomycetes)
Genes are placed on KEGG's reference pathway by orthology. The organism may not use every step.
Class: Genetic Information Processing > Translation

## Interactions and regulation (reference wiring, genes placed by orthology)
Key: -> activation, -| inhibition, => induced expression, =| repressed expression, --- binding, -+- dissociation, ..> indirect effect, -/- lost interaction, ... state change.
cbc1 --- CBC2; NAM7
CLP1 --- PCF11
the complex of FIP1 + YSH1 + QC762_508800 + CFT1 + YTH1 --- the complex of PFS2 + QC762_711070 + MPE1 + pzh1/GLC7 + SSU72
MEX67 --- QC762_209450
QC762_103640 --- the complex of QC762_106970 + RNA14
QC762_212560 --- PAB1
ERF1 --- the complex of NAM7 + NMD2 + QC762_604820
the complex of NAM7 + NMD2 + QC762_604820 --- SUP35
SUP35 --- PAB1
QC762_406430 --- DOM34

## Genes
cbc1 (87907896): Nuclear cap-binding protein subunit 1 [K12882]
CBC2 (87913016): nuclear cap binding complex subunit [K12883]
QC762_604820 (87912086): hypothetical protein [K14328]
QC762_101890 (87904484): uncharacterized protein [K12876]
MNH1 (87911698): Protein mago nashi [K12877]
FAL1 (87907508): RNA helicase [K13025; EC 5.6.2.7]
QC762_705890 (87913348): hypothetical protein [K14324]
QC762_610870 (87912674): hypothetical protein [K14325]
YRA1_1 (87903195): RNA-binding RNA annealing protein [K12881]
QC762_110450 (87905376): uncharacterized protein [K12881]
DBP5 (87906956): RNA helicase required for poly(A+) mRNA export [K18655; EC 5.6.2.7]
QC762_206050 (87907409): uncharacterized protein [K18723]
MEX67 (87905567): nuclear mRNA export, poly(A)+RNA binding protein [K14284]
QC762_209450 (87907757): uncharacterized protein [K14285]
SUB2_1 (87902551): Suppressor of the cold-sensitive snRNP biogenesis mutant brr1-1 [K12812; EC 5.6.2.7]
QC762_102180 (87904510): uncharacterized protein [K14294]
QC762_0001730 (87902241): uncharacterized protein [K13171]
ABD1 (87910034): mRNA cap guanine-N7 methyltransferase [K00565; EC 2.1.1.56]
QC762_402600 (87909614): hypothetical protein [K14396]
QC762_707250 (87913476): hypothetical protein [K14397]
PAP1 (87913498): polynucleotide adenylyltransferase [K14376; EC 2.7.7.19]
CLP1 (87912570): Cleavage polyadenylation factor subunit clp1 [K14399; EC 2.7.1.78]
PCF11 (87908856): mRNA 3' end processing factor [K14400]
CFT1 (87904554): mRNA cleavage and polyadenylation factor subunit [K14401]
QC762_508800 (87911201): hypothetical protein [K14402]
YSH1 (87911989): endoribonuclease ysh1 [K14403; EC 3.1.27.-]
YTH1 (87904711): RNA-binding component of cleavage and polyadenylation factor [K14404]
FIP1 (87908432): Cleavage polyadenylation factor subunit fip1 [K14405]
MPE1 (87907882): Protein mpe1 [K15541]
PFS2 (87913727): pre-mRNA cleavage and polyadenylation factor (CPF) complex subunit [K15542]
QC762_711070 (87913864): hypothetical protein [K14962]
pzh1 (87905002): serine/threonine protein phosphatase Pzh1 [K06269; EC 3.1.3.16]
GLC7 (87913728): type 1 serine/threonine-protein phosphatase catalytic subunit glc7 [K06269; EC 3.1.3.16]
SSU72 (87905490): RNA polymerase II subunit [K15544; EC 3.1.3.16]
QC762_106970 (87905010): uncharacterized protein [K14407]
RNA14 (87911211): mRNA 3'-end-processing protein rna14 [K14408]
QC762_103640 (87904658): uncharacterized protein [K06100]
QC762_212560 (87908058): uncharacterized protein [K14411]
PAB1 (87910284): Protein phosphatase PP2A regulatory subunit [K13126]
ERF1 (87913576): translation termination factor eRF1 [K03265]
SUP35 (87910276): translation termination factor GTPase eRF3 [K03267]
NAM7 (87907782): ATP-dependent RNA helicase [K14326; EC 5.6.2.5, 5.6.2.3]
NMD2 (87908628): mRNA decay protein [K14327]
PPH1 (87911795): Serine/threonine-protein phosphatase PP2A catalytic subunit [K04382; EC 3.1.3.16]
TPD3 (87913421): protein phosphatase 2A structural subunit [K03456]
CDC55 (87905740): protein phosphatase 2A regulatory subunit cdc55 [K04354]
RTS1 (87907990): serine/threonine-protein phosphatase 2A 56 kDa regulatory subunit delta isoform [K11584]
QC762_406430 (87910002): hypothetical protein [K14416]
DOM34 (87912893): Translation factor pelota [K06965]
